Disease: Benign Familial Neonatal Seizures, 1
Species: Mus musculus
Database: Rat Genome Database disease ontology annotations
Identifier: DOID:9000419
Synonyms: BFNS1; SEIZURES, BENIGN FAMILIAL NEONATAL, 1
Parent terms: is a benign familial neonatal epilepsy; is a Myokymia; is a Benign Neonatal Epilepsy, 1
Evidence codes: ISO sequence orthology

Genes annotated directly (4):
- Nexmif (neurite extension and migration factor): ISO from ClinVar PMID:23615299
- Kcnq2 (potassium voltage-gated channel, subfamily Q, member 2): ISO from OMIM; ISO from ClinVar PMID:10323247
- Atp1a3 (ATPase, Na+/K+ transporting, alpha 3 polypeptide): ISO from ClinVar
- Scn2a (sodium channel, voltage-gated, type II, alpha): ISO from ClinVar
